One subsystem of 488730.15 (emmamglass/ProbioticsAndWomensHealth), a genome-scale metabolic model of Burkholderia arboris: 7 reactions and 13 genes.
The model file names no subsystems; reactions are grouped by the subsystem or pathway that their identifiers have in BiGG, VMH, KEGG or MetaCyc, so a group may be only a fragment of its pathway.
Identifiers like bcn:Bcen_2290 are KEGG genes, often of other species, which seem to stand in for this genome's matching genes.

1. Biotin:CoA ligase (AMP-forming), EC 6.2.1.11, 6.3.4.10, 6.3.4.11
   BIOT + ATP => Biotinyl-5-AMP + PPi  (cytosol)
   Genes: bcn:Bcen_2290

2. Biotinyl-5'-AMP:apo-[carboxylase] ligase (AMP-forming), EC 6.3.4.10, 6.3.4.11, 6.3.4.15
   Apo-[carboxylase] + Biotinyl-5-AMP <=> Holo-[carboxylase] + AMP + 2 H+  (cytosol)
   Genes: bcn:Bcen_2290

3. S-Adenosyl-L-Methionine:Malonyl-Coa O-Methyltransferase, EC 2.1.1.197
   S-Adenosyl-L-methionine + Malonyl-CoA <=> Malonyl-CoA methyl ester + S-Adenosyl-homocysteine  (cytosol)
   Genes: cko:CKO_02351 or bsem:WJ12_14315 or alr:DS731_08155 or lpy:FIV34_03475 or adt:APT56_21100 or msx:AU14_12120

4. Pimelyl-[Acyl-Carrier Protein] Methyl Ester Hydrolase, EC 3.1.1.85
   O-[S-(6-methoxycarbonylhexanoyl)pantetheine-4'-phosphoryl]-L-serine(1-) residue + H2O <=> 7-Hydroxy-7-oxoheptanoyl-[acyl-carrier protein] + Methanol  (cytosol)
   Genes: gsu:GSU2628

5. 6-Carboxyhexanoyl-Coa:L-Alanine C-Carboxyhexanoyltransferase (Decarboxylating), EC 2.3.1.47
   L-Alanine + H+ + Pimeloyl-CoA <=> 8-Amino-7-oxononanoate + CoA + CO2  (cytosol)
   Genes: bcj:BCAL3218 or bsem:WJ12_14740

6. 7,8-diaminonanoate transaminase, EC 2.6.1.62
   8-Amino-7-oxononanoate + S-Adenosyl-L-methionine <=> S-Adenosyl-4-methylthio-2-oxobutanoate + 7-8-Diaminononanoate  (cytosol)
   Genes: bcep:APZ15_02535

7. 7,8-Diaminononanoate:carbon-dioxide cyclo-ligase, EC 6.3.3.3
   7-8-Diaminononanoate + ATP + CO2 => Dethiobiotin + ADP + Phosphate + 3 H+  (cytosol)
   Genes: bur:Bcep18194_A6277 or sgl:SG1466

Subsystem: Biotin metabolism